Pathway: Glycerolipid metabolism - Hydrogenobaculum sp. Y04AAS1
KEGG pathway hya00561
Organism: Hydrogenobaculum sp. Y04AAS1 (Prokaryotes > Bacteria > Aquificota > Hydrogenobaculum)
Projected from a reference pathway through KEGG orthologs, so not all of it need apply to this organism.
Class: Metabolism > Lipid metabolism

Reactions:
* 1-Acyl-sn-glycerol 3-phosphate => Phosphatidate. Phosphatidate + CoA <=> 1-Acyl-sn-glycerol 3-phosphate + Acyl-CoA (R02241, EC 2.3.1.51). Catalysed by 1-acyl-sn-glycerol-3-phosphate acyltransferase: HY04AAS1_0433.
* Acyl phosphate + sn-Glycerol 3-phosphate => 1-Acyl-sn-glycerol 3-phosphate. Acyl phosphate + sn-Glycerol 3-phosphate <=> 1-Acyl-sn-glycerol 3-phosphate + Orthophosphate (R12241, EC 2.3.1.275). Catalysed by acyl phosphate:glycerol-3-phosphate acyltransferase: HY04AAS1_1187.
* Acyl-[acyl-carrier protein] => Acyl phosphate. Acyl-[acyl-carrier protein] + Orthophosphate <=> Acyl phosphate + Acyl-carrier protein (R12240, EC 2.3.1.274). Catalysed by phosphate acyltransferase: HY04AAS1_0234.
